Acetyl-CoA biosynthesis in Clostridium argentinense CDC 2741

Class: Metabolic intermediate biosynthesis. Proteins placed by automatic annotation (unreviewed entries).

Sub-pathway: acetyl-CoA from acetate
Step 1 of 2: acetate kinase (EC 2.7.2.1). Genes: ackA (U732_1066, A0A0C1UHU7)
  acetate + ATP = acetyl phosphate + ADP [RHEA:11352]
